IMP biosynthesis via de novo pathway in Gluconobacter morbifer G707

Class: Purine metabolism. Proteins placed by automatic annotation (unreviewed entries).

Sub-pathway: IMP from 5-formamido-1-(5-phospho-D-ribosyl)imidazole-4-carboxamide
Step 1 of 1: IMP cyclohydrolase (EC 3.5.4.10); phosphoribosylaminoimidazolecarboxamide formyltransferase (EC 2.1.2.3). Genes: purH (GMO_23110, G6XLR2)
  IMP + H2O = 5-formamido-1-(5-phospho-D-ribosyl)imidazole-4-carboxamide [RHEA:18445]
  (6R)-10-formyltetrahydrofolate + 5-amino-1-(5-phospho-beta-D-ribosyl)imidazole-4-carboxamide = 5-formamido-1-(5-phospho-D-ribosyl)imidazole-4-carboxamide + (6S)-5,6,7,8-tetrahydrofolate [RHEA:22192]

Sub-pathway: N(1)-(5-phospho-D-ribosyl)glycinamide from 5-phospho-alpha-D-ribose 1-diphosphate
Step 1 of 2: amidophosphoribosyltransferase (EC 2.4.2.14). Genes: purF (GMO_03350, G6XFS0)
  5-phospho-beta-D-ribosylamine + L-glutamate + diphosphate = 5-phospho-alpha-D-ribose 1-diphosphate + L-glutamine + H2O [RHEA:14905]
Step 2 of 2: phosphoribosylamine--glycine ligase (EC 6.3.4.13). Genes: purD (GMO_04230, G6XG08)
  5-phospho-beta-D-ribosylamine + glycine + ATP = N(1)-(5-phospho-beta-D-ribosyl)glycinamide + ADP + phosphate + H(+) [RHEA:17453]

Sub-pathway: N(2)-formyl-N(1)-(5-phospho-D-ribosyl)glycinamide from N(1)-(5-phospho-D-ribosyl)glycinamide (10-formyl THF route)
Step 1 of 1: phosphoribosylglycinamide formyltransferase 1 (EC 2.1.2.2). Genes: purN (GMO_06400, G6XGM5)
  N(1)-(5-phospho-beta-D-ribosyl)glycinamide + (6R)-10-formyltetrahydrofolate = N(2)-formyl-N(1)-(5-phospho-beta-D-ribosyl)glycinamide + (6S)-5,6,7,8-tetrahydrofolate + H(+) [RHEA:15053]

Sub-pathway: 5-amino-1-(5-phospho-D-ribosyl)imidazole from N(2)-formyl-N(1)-(5-phospho-D-ribosyl)glycinamide
Step 1 of 2: phosphoribosylformylglycinamidine synthase (EC 6.3.5.3). Genes: purS (GMO_11000, G6XHV6), purL (GMO_11030, G6XHV9)
  N(2)-formyl-N(1)-(5-phospho-beta-D-ribosyl)glycinamide + L-glutamine + ATP + H2O = 2-formamido-N(1)-(5-O-phospho-beta-D-ribosyl)acetamidine + L-glutamate + ADP + phosphate + H(+) [RHEA:17129]
Step 1 of 2: phosphoribosylformylglycinamidine synthase (EC 6.3.5.3); glutaminase (EC 3.5.1.2). Genes: purQ (GMO_11020, G6XHV8)
  N(2)-formyl-N(1)-(5-phospho-beta-D-ribosyl)glycinamide + L-glutamine + ATP + H2O = 2-formamido-N(1)-(5-O-phospho-beta-D-ribosyl)acetamidine + L-glutamate + ADP + phosphate + H(+) [RHEA:17129]
  L-glutamine + H2O = L-glutamate + NH4(+) [RHEA:15889]
Step 2 of 2: phosphoribosylformylglycinamidine cyclo-ligase (EC 6.3.3.1). Genes: purM (GMO_06410, G6XGM6)
  2-formamido-N(1)-(5-O-phospho-beta-D-ribosyl)acetamidine + ATP = 5-amino-1-(5-phospho-beta-D-ribosyl)imidazole + ADP + phosphate + H(+) [RHEA:23032]

Sub-pathway: 5-amino-1-(5-phospho-D-ribosyl)imidazole-4-carboxylate from 5-amino-1-(5-phospho-D-ribosyl)imidazole (N5-CAIR route)
Step 1 of 2: 5-(carboxyamino)imidazole ribonucleotide synthase (EC 6.3.4.18). Genes: purK (GMO_12090, G6XHZ9)
  5-amino-1-(5-phospho-beta-D-ribosyl)imidazole + hydrogencarbonate + ATP = 5-carboxyamino-1-(5-phospho-D-ribosyl)imidazole + ADP + phosphate + 2 H(+) [RHEA:19317]
Step 2 of 2: 5-(carboxyamino)imidazole ribonucleotide mutase (EC 5.4.99.18). Genes: purE (GMO_12100, G6XI00)
  5-carboxyamino-1-(5-phospho-D-ribosyl)imidazole + H(+) = 5-amino-1-(5-phospho-D-ribosyl)imidazole-4-carboxylate [RHEA:13193]

Sub-pathway: 5-amino-1-(5-phospho-D-ribosyl)imidazole-4-carboxamide from 5-amino-1-(5-phospho-D-ribosyl)imidazole-4-carboxylate
Step 1 of 2: phosphoribosylaminoimidazolesuccinocarboxamide synthase (EC 6.3.2.6). Genes: purC (GMO_10990, G6XHV5)
  5-amino-1-(5-phospho-D-ribosyl)imidazole-4-carboxylate + L-aspartate + ATP = (2S)-2-[5-amino-1-(5-phospho-beta-D-ribosyl)imidazole-4-carboxamido]succinate + ADP + phosphate + 2 H(+) [RHEA:22628]
Step 2 of 2: adenylosuccinate lyase (EC 4.3.2.2). Genes: GMO_10980 (G6XHV4)
  (2S)-2-[5-amino-1-(5-phospho-beta-D-ribosyl)imidazole-4-carboxamido]succinate = 5-amino-1-(5-phospho-beta-D-ribosyl)imidazole-4-carboxamide + fumarate [RHEA:23920]
  N(6)-(1,2-dicarboxyethyl)-AMP = fumarate + AMP [RHEA:16853]

Sub-pathway: formate from 10-formyl-5,6,7,8-tetrahydrofolate
Step 1 of 1: formyltetrahydrofolate deformylase (EC 3.5.1.10). Genes: purU (GMO_07860, G6XH21)
  (6R)-10-formyltetrahydrofolate + H2O = (6S)-5,6,7,8-tetrahydrofolate + formate + H(+) [RHEA:19833]
